A KEGG organism pathway
Organism: Corynebacterium bovis (Prokaryotes > Bacteria > Actinomycetota > Corynebacterium)
Derived from the reference map by orthology, which does not show that the pathway is active here.
Only part of this genome's gene assignments is listed here.

[Reactions]
- Pimeloyl-CoA => 6-Carboxyhex-2-enoyl-CoA. Pimeloyl-CoA + NAD+ <=> 6-Carboxyhex-2-enoyl-CoA + NADH + H+ (R05311, EC 1.3.1.62). Catalysed by pimeloyl-CoA dehydrogenase large subunit: mmgC (CBOVI_00345).
- 3-Hydroxypimeloyl-CoA => 3-Oxopimeloyl-CoA. 3-Hydroxypimeloyl-CoA + NAD+ <=> 3-Oxopimeloyl-CoA + NADH + H+ (R05305, EC 1.1.1.35). Catalysed by 3-hydroxyacyl-CoA dehydrogenase / enoyl-CoA hydratase / 3-hydroxybutyryl-CoA epimerase: fadJ (CBOVI_09640).
- Crotonoyl-CoA => (S)-3-Hydroxybutanoyl-CoA. (S)-3-Hydroxybutanoyl-CoA <=> Crotonoyl-CoA + H2O (R03026, EC 4.2.1.17). Catalysed by enoyl-CoA hydratase: echA8 (CBOVI_08400); 3-hydroxyacyl-CoA dehydrogenase / enoyl-CoA hydratase / 3-hydroxybutyryl-CoA epimerase: fadJ.
- (S)-3-Hydroxybutanoyl-CoA => Acetoacetyl-CoA. (S)-3-Hydroxybutanoyl-CoA + NADP+ <=> Acetoacetyl-CoA + NADPH + H+ (R01976, EC 1.1.1.157). Catalysed by 3-hydroxybutyryl-CoA dehydrogenase: mmgB (CBOVI_00360), fadB2 (CBOVI_07310).
- Acetoacetyl-CoA => Acetyl-CoA. 2 Acetyl-CoA <=> CoA + Acetoacetyl-CoA (R00238, EC 2.3.1.9). Catalysed by acetyl-CoA C-acetyltransferase: CBOVI_03040, fadI (CBOVI_06310), fadA (CBOVI_09635).

The pathway described above: Benzoate degradation - Corynebacterium bovis
KEGG pathway cbov00362
Class: Metabolism > Xenobiotics biodegradation and metabolism
